Siroheme biosynthesis in Terrilactibacillus tamarindi

Class: Porphyrin-containing compound metabolism. Proteins placed by automatic annotation (unreviewed entries).

Sub-pathway: sirohydrochlorin from precorrin-2
Step 1 of 1: precorrin-2 dehydrogenase (EC 1.3.1.76). Genes: GMB86_02915 (A0A6N8CSK0)
  precorrin-2 + NAD(+) = sirohydrochlorin + NADH + 2 H(+) [RHEA:15613]
